Upstream protein: Lias
Organism: Mus musculus (translated from human by orthology)
Modification: phosphorylation
Evidence: text mining, prediction, high-throughput screens or automatic expansion of pathway diagrams; not curated as such by hand; the effect may be indirect
Protein name: Lipoyl synthase, mitochondrial

Proteins and sites reported downstream:
- Ep300: Ser1833 [REACH; PMID 23792675]
- Jun: Ser63 [REACH; PMID 22203739]
- Nos3: Ser632 [REACH; PMID 26686737]
- Rela: Ser276 [REACH; PMID 22203739]